One subsystem of AGORA2 Kingella oralis ATCC 51147, a genome-scale metabolic model of Kingella oralis ATCC 51147, version 2.01: 18 reactions and 17 genes.
Reactions are grouped by the subsystem they have in other AGORA2 strains.

- Aminoacetaldehyde + H2O + NAD+ <-> Glycine + 2 H+ + NADH in the cytoplasm. aldehyde dehydrogenase (aminoacetaldehyde, nad[c]) (EC 1.2.1.3), encoded by g.2656.peg.2035.
- Acetyl-CoA + Carboxybiotin-carboxyl-carrier protein -> Holocarboxylase (biotin covalent bound to Lys residue of apoC) + Malonyl-CoA in the cytoplasm. Acetyl-CoA:carbon-dioxide ligase (ADP-forming) (EC 6.4.1.2), encoded by g.2656.peg.1597 and g.2656.peg.331.
- Acetate + ATP <-> Acetyl phosphate + ADP in the cytoplasm. acetate kinase (EC 2.7.2.1), encoded by g.2656.peg.971.
- Acetyl-CoA + phosphate <-> Acetyl phosphate + CoA in the cytoplasm. phosphotransacetylase (EC 2.3.1.8), encoded by g.2656.peg.1139.
- CO2 + NADH + Succinyl-CoA -> 2-Oxoglutarate + CoA + NAD+ in the cytoplasm. 2-Oxogluterate synthase (EC 1.2.4.2, 1.8.1.4, 2.3.1.61), encoded by 629741.3.peg.1327 or 629741.3.peg.1328.
- D-Glyceraldehyde + H+ + NADH <-> Glycerol + NAD+ in the cytoplasm. alcohol dehydrogenase (glycerol) (EC 1.1.1.1), encoded by g.2656.peg.2737.
- L-lactate -> Acetaldehyde + Formate in the cytoplasm. S lactate acetaldehyde lyase formate forming, encoded by g.2656.peg.2416.
- 2 Ferricytochrome c + L-lactate -> 2 Ferrocytochrome C + 2 H+ + Pyruvate in the cytoplasm. L-Lactate dehydrogenase, irreversible, encoded by g.2656.peg.2807 or g.2656.peg.135.
- D-lactate + NAD+ <-> H+ + NADH + Pyruvate in the cytoplasm. D-Lactate Dehydrogenase (EC 1.1.1.28), encoded by g.2656.peg.1587 or g.2656.peg.1587.
- L-lactate + Ubiquinone-8 -> Pyruvate + Ubiquinol-8 in the cytoplasm. L-Lactate dehydrogenase (ubiquinone) (EC 1.1.2.3), encoded by g.2656.peg.135 or g.2656.peg.2807.
- L-lactate + Menaquinone 8 -> Menaquinol 8 + Pyruvate in the cytoplasm. L-Lactate dehydrogenase (menaquinone) (EC 1.1.2.3), encoded by g.2656.peg.135 or g.2656.peg.2807.
- L-malate + NADP+ -> CO2 + NADPH + Pyruvate in the cytoplasm. Malic Enzyme (NADP) (EC 1.1.1.40), encoded by g.2656.peg.533.
- H+ + Oxaloacetate + phosphate <-> CO2 + H2O + Phosphoenolpyruvate in the cytoplasm. phosphoenolpyruvate carboxylase, reversible (EC 4.1.1.31), encoded by g.2656.peg.2937.
- Acetate + Diphosphate -> Acetyl phosphate + phosphate in the cytoplasm. Pyrophosphate:acetate phosphotransferase, encoded by g.2656.peg.523.
- 2 Ferricytochrome c + D-lactate -> 2 Ferrocytochrome C + 2 H+ + Pyruvate in the cytoplasm. D-Lactate dehydrogenase irreversible (EC 1.1.2.4, 1.1.2.5), encoded by g.2656.peg.1587.
- H2O + (R)-S-lactoylglutathionate(1-) -> Reduced glutathione + H+ + D-lactate in the cytoplasm. Hydroxyacylglutathione Hydrolase (EC 3.1.2.6), encoded by g.2656.peg.1755.
- Reduced glutathione + methylglyoxal -> (R)-S-lactoylglutathionate(1-) in the cytoplasm. Lactoylglutathione Lyase (EC 4.4.1.5), encoded by g.2656.peg.1927.
- D-lactate + Ubiquinone-8 -> Pyruvate + Ubiquinol-8 in the cytoplasm. D-lactate dehydrogenase (EC 1.1.2.4), encoded by g.2656.peg.1587.

Subsystem: Pyruvate metabolism